A KEGG organism pathway
Organism: Xanthomonas medicagonis (Prokaryotes > Bacteria > other Gammaproteobacteria > Xanthomonas)
Derived from the reference map by orthology, which does not show that the pathway is active here.
Only part of this genome's gene assignments is listed here.

Reaction sequence 1:
Step 1: L-Tyrosine <=> 3-(4-Hydroxyphenyl)pyruvate. L-Tyrosine + 2-Oxoglutarate <=> 3-(4-Hydroxyphenyl)pyruvate + L-Glutamate (R00734, EC 2.6.1.57, 2.6.1.9). Catalysed by histidinol-phosphate aminotransferase: AB3X07_05090, AB3X07_09705, hisC (AB3X07_12190); aromatic-amino-acid transaminase: AB3X07_00165.
Step 2: 3-(4-Hydroxyphenyl)pyruvate => Homogentisate. 3-(4-Hydroxyphenyl)pyruvate + Oxygen <=> Homogentisate + CO2 (R02521, EC 1.13.11.27). Catalysed by 4-hydroxyphenylpyruvate dioxygenase: hppD (AB3X07_20955).
Step 3: Homogentisate => 4-Maleylacetoacetate. Homogentisate + Oxygen <=> 4-Maleylacetoacetate (R02519, EC 1.13.11.5). Catalysed by homogentisate 1,2-dioxygenase: hmgA (AB3X07_20945).
Step 4: 4-Maleylacetoacetate <=> 4-Fumarylacetoacetate (R03181, EC 5.2.1.2). Catalysed by maleylacetoacetate isomerase: maiA (AB3X07_19435).
Step 5: 4-Fumarylacetoacetate => Acetoacetate + Fumarate. Acetoacetate + Fumarate <=> 4-Fumarylacetoacetate + H2O (R01364, EC 3.7.1.2). Catalysed by fumarylacetoacetate (FAA) hydrolase: AB3X07_19440.

Further reactions:
- Tyramine => 4-Hydroxyphenylacetaldehyde. Tyramine + H2O + Oxygen <=> 4-Hydroxyphenylacetaldehyde + Ammonia + Hydrogen peroxide (R02382, EC 1.4.3.4). Catalysed by monoamine oxidase: AB3X07_05075.
- 3-Fumarylpyruvate => Pyruvate + Fumarate. 3-Fumarylpyruvate + H2O <=> Fumarate + Pyruvate (R01085, EC 3.7.1.20). Catalysed by fumarylpyruvate hydrolase: AB3X07_05955.
- Succinate semialdehyde => Succinate. Succinate semialdehyde + NAD+ + H2O <=> Succinate + NADH + H+ (R00713, EC 1.2.1.16). Catalysed by succinate-semialdehyde dehydrogenase / glutarate-semialdehyde dehydrogenase: AB3X07_04105, AB3X07_14640.
- Succinate semialdehyde => Succinate. Succinate semialdehyde + NADP+ + H2O <=> Succinate + NADPH + H+ (R00714, EC 1.2.1.16, 1.2.1.79). Catalysed by succinate-semialdehyde dehydrogenase / glutarate-semialdehyde dehydrogenase: AB3X07_04105, AB3X07_14640.
- Dopamine => 3,4-Dihydroxyphenylacetaldehyde. Dopamine + H2O + Oxygen <=> 3,4-Dihydroxyphenylacetaldehyde + Ammonia + Hydrogen peroxide (R04300, EC 1.4.3.4). Catalysed by monoamine oxidase: AB3X07_05075.
- 3-Methoxytyramine => 3-Methoxy-4-hydroxyphenylacetaldehyde. 3-Methoxytyramine + H2O + Oxygen <=> 3-Methoxy-4-hydroxyphenylacetaldehyde + Hydrogen peroxide + Ammonia (R04890, EC 1.4.3.4). Catalysed by monoamine oxidase: AB3X07_05075.
- L-Noradrenaline => 3,4-Dihydroxymandelaldehyde. L-Noradrenaline + H2O + Oxygen <=> 3,4-Dihydroxymandelaldehyde + Ammonia + Hydrogen peroxide (R02532, EC 1.4.3.4). Catalysed by monoamine oxidase: AB3X07_05075.
- L-Normetanephrine => 3-Methoxy-4-hydroxyphenylglycolaldehyde. L-Normetanephrine + H2O + Oxygen <=> 3-Methoxy-4-hydroxyphenylglycolaldehyde + Ammonia + Hydrogen peroxide (R04893, EC 1.4.3.4). Catalysed by monoamine oxidase: AB3X07_05075.
- L-Adrenaline => 3,4-Dihydroxymandelaldehyde. L-Adrenaline + H2O + Oxygen <=> 3,4-Dihydroxymandelaldehyde + Methylamine + Hydrogen peroxide (R02919, EC 1.4.3.4). Catalysed by monoamine oxidase: AB3X07_05075.
- L-Metanephrine => 3-Methoxy-4-hydroxyphenylglycolaldehyde. L-Metanephrine + H2O + Oxygen <=> 3-Methoxy-4-hydroxyphenylglycolaldehyde + Hydrogen peroxide + Methylamine (R04894, EC 1.4.3.4). Catalysed by monoamine oxidase: AB3X07_05075.
- 3,4-Dihydroxyphenylethyleneglycol <=> 3,4-Dihydroxymandelaldehyde. 3,4-Dihydroxyphenylethyleneglycol + NAD+ <=> 3,4-Dihydroxymandelaldehyde + NADH + H+ (R04880, EC 1.1.1.1). Catalysed by S-(hydroxymethyl)glutathione dehydrogenase / alcohol dehydrogenase: AB3X07_04035, AB3X07_04535; alcohol dehydrogenase, propanol-preferring: adhP (AB3X07_00200).

This pathway is Tyrosine metabolism - Xanthomonas medicagonis.
KEGG pathway xmd00350
Class: Metabolism > Amino acid metabolism

Modules complete in this genome:
- Tyrosine degradation, tyrosine => homogentisate (M00044)
